KDO(2)-lipid A biosynthesis in Acidocella aromatica

Class: Glycolipid biosynthesis. Proteins placed by automatic annotation (unreviewed entries).

Other members. Genes: acpP (HNP71_001837, A0A840VCM5)
